One subsystem of AGORA2 Collinsella aerofaciens ERR2221153, a genome-scale metabolic model of Collinsella aerofaciens ERR2221153, version 2.01: 3 reactions.

1. Acetyl Coenzyme A Carboxylase, EC 6.4.1.2
   Acetyl-CoA + ATP + Bicarbonate → ADP + H+ + Malonyl-CoA + phosphate  (cytosol)

2. Malonyl Coenzyme A-Acp Transacylase, EC 2.3.1.85
   acyl carrier protein + Malonyl-CoA ⇌ CoA + Malonyl-[acyl-carrier protein]  (cytosol)

3. Acetyl Coenzyme A Acp Transacylase, EC 2.3.1.38
   acyl carrier protein + Acetyl-CoA ⇌ Acetyl-ACP + CoA  (cytosol)

Subsystem: Fatty acid oxidation